Pathway: Polyketide sugar unit biosynthesis - Parathermosynechococcus lividus
KEGG pathway slw00523
Organism: Parathermosynechococcus lividus (Prokaryotes > Bacteria > Cyanobacteriota > Parathermosynechococcus)
Derived from the reference map by orthology, which does not show that the pathway is active here.
Class: Metabolism > Metabolism of terpenoids and polyketides

dTDP-L-Rha biosynthesis, Glc-1P => dTDP-L-Rha (module M00793, complete in this genome)
1) D-Glucose 1-phosphate => dTDP-glucose. dTTP + D-Glucose 1-phosphate <=> Diphosphate + dTDP-glucose (R02328, EC 2.7.7.24). Catalysed by glucose-1-phosphate thymidylyltransferase: BRW62_00800.
2) dTDP-glucose => dTDP-4-oxo-6-deoxy-D-glucose. dTDP-glucose <=> dTDP-4-oxo-6-deoxy-D-glucose + H2O (R06513, EC 4.2.1.46). Catalysed by dTDP-glucose 4,6-dehydratase: BRW62_00805.
3) dTDP-4-oxo-6-deoxy-D-glucose <=> dTDP-4-dehydro-beta-L-rhamnose (R06514, EC 5.1.3.13). Catalysed by dTDP-4-dehydrorhamnose 3,5-epimerase: BRW62_00795.
4) dTDP-4-dehydro-beta-L-rhamnose => dTDP-L-rhamnose. dTDP-L-rhamnose + NADP+ <=> dTDP-4-dehydro-beta-L-rhamnose + NADPH + H+ (R02777, EC 1.1.1.133). Catalysed by dTDP-4-dehydrorhamnose reductase: BRW62_00790.

Compounds on the reference map, across all species
D-Glucose 1-phosphate; dTDP-4-dehydro-beta-L-rhamnose; dTDP-glucose; dTDP-6-deoxy-beta-L-talose; dTDP-L-rhamnose; dTDP-4-amino-4,6-dideoxy-D-glucose; dTDP-D-glucuronate; dTDP-3,4-dioxo-2,6-dideoxy-D-glucose; dTDP-D-fucose; dTDP-4-dimethylamino-4,6-dideoxy-5-C-methyl-D-allose; dTDP-4-oxo-5-C-methyl-L-rhamnose; dTDP-4-amino-4,6-dideoxy-5-C-methyl-D-allose; dTDP-4-oxo-6-deoxy-D-glucose; dTDP-3-oxo-6-deoxy-D-glucose; dTDP-3-oxo-4,6-dideoxy-D-glucose; dTDP-3-amino-3,4,6-trideoxy-D-glucose; dTDP-D-desosamine; dTDP-6-deoxy-D-allose; dTDP-3-methyl-4-oxo-2,6-dideoxy-L-allose; dTDP-L-mycarose; Maltol; dTDP-L-megosamine; dTDP-L-olivose; dTDP-L-oleandrose; dTDP-4-oxo-2,6-dideoxy-D-glucose; dTDP-3-amino-3,6-dideoxy-D-glucose; dTDP-4-oxo-6-deoxy-D-allose; dTDP-4-oxo-2,6-dideoxy-L-mannose; dTDP-4-oxo-2,6-dideoxy-D-allose; dTDP-D-mycaminose; dTDP-3-amino-2,3,6-trideoxy-4-keto-D-glucose; dTDP-5-dimethyl-L-lyxose; dTDP-3-oxo-2,6-dideoxy-D-glucose; dTDP-2,6-dideoxy-D-kanosamine; dTDP-D-angolosamine; dTDP-4-oxo-2,3,6-trideoxy-D-glucose; dTDP-4-amino-2,3,4,6-tetradeoxy-D-glucose; dTDP-D-forosamine; dTDP-3-methyl-4-oxo-2,6-dideoxy-D-glucose; dTDP-3-amino-3,6-dideoxy-alpha-D-galactopyranose; dTDP-3-dimethylamino-3,6-dideoxy-alpha-D-galactopyranose; dTDP-3-dehydro-6-deoxy-alpha-D-galactopyranose; dTDP-3-acetamido-3,6-dideoxy-alpha-D-galactopyranose; dTDP-alpha-D-fucofuranose; dTDP-3-O-methyl-4-oxo-2,6-dideoxy-L-mannose; dTDP-3-N,N-dimethylamino-2,3,6-trideoxy-4-keto-D-glucose; dTDP-3-N,N-dimethylamino-4-oxo-2,3,6-trideoxy-L-allose; dTDP-4-hydroxyamino-4,6-dideoxy-alpha-D-glucose; dTDP-4-deoxy-4-thio-alpha-D-digitoxose; dTDP-3-O-methyl-beta-L-rhamnose; dTDP-4-oxo-alpha-D-xylose; dTDP-4-oxo-2-deoxy-alpha-D-pentos-2-ene; dTDP-4-oxo-2-deoxy-beta-L-xylose; dTDP-4-amino-2,4-dideoxy-beta-L-xylose; dTDP-4-methylamino-2,4-dideoxy-beta-L-xylose; dTDP-4-ethylamino-3-O-methyl-2,4-dideoxy-L-threo-pentopyranose; dTDP-3-methyl-4-oxo-alpha-D-ribopyranose; dTDP-madurosamine

Modules complete in this genome
* dTDP-L-Rha biosynthesis, Glc-1P => dTDP-L-Rha (M00793)

Related pathways
* Novobiocin biosynthesis; Amino sugar and nucleotide sugar metabolism; Streptomycin biosynthesis
